RNA biosynthesis > RNA polymerase II-dependent transcription > transcription initiation > TFIIh basal transcription factor complex > core module
Physcomitrium patens, MapMan bin assignment (PLAZA 5.0)

Identifier: 15.3.3.5.1
Parent bin: RNA biosynthesis > RNA polymerase II-dependent transcription > transcription initiation > TFIIh basal transcription factor complex
Child terms with annotated genes: RNA biosynthesis > RNA polymerase II-dependent transcription > transcription initiation > TFIIh basal transcription factor complex > core module > component RAD3/XPD (1); RNA biosynthesis > RNA polymerase II-dependent transcription > transcription initiation > TFIIh basal transcription factor complex > core module > component SSL1 (1); RNA biosynthesis > RNA polymerase II-dependent transcription > transcription initiation > TFIIh basal transcription factor complex > core module > component SSL2/XPB (1); RNA biosynthesis > RNA polymerase II-dependent transcription > transcription initiation > TFIIh basal transcription factor complex > core module > component TFB1 (1); RNA biosynthesis > RNA polymerase II-dependent transcription > transcription initiation > TFIIh basal transcription factor complex > core module > component TFB2 (1); RNA biosynthesis > RNA polymerase II-dependent transcription > transcription initiation > TFIIh basal transcription factor complex > core module > component TFB4 (1); RNA biosynthesis > RNA polymerase II-dependent transcription > transcription initiation > TFIIh basal transcription factor complex > core module > component TFB5 (1)

RNA biosynthesis > RNA polymerase II-dependent transcription > transcription initiation > TFIIh basal transcription factor complex > core module > component RAD3/XPD (1):
- LOC112288023 (general transcription and DNA repair factor IIH helicase subunit XPD)

RNA biosynthesis > RNA polymerase II-dependent transcription > transcription initiation > TFIIh basal transcription factor complex > core module > component SSL1 (1):
LOC112276815

RNA biosynthesis > RNA polymerase II-dependent transcription > transcription initiation > TFIIh basal transcription factor complex > core module > component SSL2/XPB (1):
- LOC112283862 (general transcription and DNA repair factor IIH helicase/translocase subunit XPB1)

RNA biosynthesis > RNA polymerase II-dependent transcription > transcription initiation > TFIIh basal transcription factor complex > core module > component TFB1 (1):
LOC112277742

RNA biosynthesis > RNA polymerase II-dependent transcription > transcription initiation > TFIIh basal transcription factor complex > core module > component TFB2 (1):
LOC112279971

RNA biosynthesis > RNA polymerase II-dependent transcription > transcription initiation > TFIIh basal transcription factor complex > core module > component TFB4 (1):
- LOC112273411 (general transcription and DNA repair factor IIH subunit TFB4)

RNA biosynthesis > RNA polymerase II-dependent transcription > transcription initiation > TFIIh basal transcription factor complex > core module > component TFB5 (1):
LOC112292450
